Organism: Streptomyces cahuitamycinicus. Proteins placed by automatic annotation (unreviewed entries).

Sub-pathway: malonyl-CoA from acetyl-CoA
Step 1 of 1: acetyl-CoA carboxytransferase (EC 2.1.3.15). Genes: C1J00_43525 (A0A2N8TB07)
  N(6)-carboxybiotinyl-L-lysyl-[protein] + acetyl-CoA = N(6)-biotinyl-L-lysyl-[protein] + malonyl-CoA [RHEA:54728]

Pathway: malonyl-CoA biosynthesis (lipid metabolism) in Streptomyces cahuitamycinicus.
